One subsystem of AGORA2 Lachnospiraceae nov ERR2221266, a genome-scale metabolic model of Lachnospiraceae nov ERR2221266, version 2.01: 7 reactions and 6 genes.
Reactions are grouped by the subsystem they have in other AGORA2 strains.

reaction | equation | compartment | EC | gene rule | PMID
Erythrose 4-phosphate dehydrogenase | D-Erythrose 4-phosphate + Water + Nicotinamide adenine dinucleotide <=> 4-Phospho-D-erythronate + 2 proton + Nicotinamide adenine dinucleotide - reduced | cytoplasm | 1.2.1.72 | ERR2221266.contigs.RAST.CDS.1595 | -
Pyridoxine biosynthesis glutamine amidotransferase | Glyceraldehyde 3-phosphate + L-glutamine + D-ribulose 5-phosphate(2-) => L-glutamate + 3 Water + proton + hydrogenphosphate + Pyridoxal 5-phosphate | cytoplasm | 2.4.2.- | ERR2221266.contigs.RAST.CDS.1410 or ERR2221266.contigs.RAST.CDS.1409 | -
O-Phospho-4-hydroxy-L-threonine:2-oxoglutarate aminotransferase | L-glutamate + 2-Oxo-3-hydroxy-4-phosphobutanoate <=> 2-Oxoglutarate + O-Phospho-4-hydroxy-L-threonine | cytoplasm | 2.6.1.52 | ERR2221266.contigs.RAST.CDS.1436 | -
4-Hydroxy-L-threonine synthase | Water + O-Phospho-4-hydroxy-L-threonine => 4-Hydroxy-L-threonine + hydrogenphosphate | cytoplasm | 4.2.3.1 | ERR2221266.contigs.RAST.CDS.1289 | -
Pyridoxamine Kinase | ATP + Pyridoxamine => ADP + proton + Pyridoxamine 5-phosphate | cytoplasm | 2.7.1.35 | ERR2221266.contigs.RAST.CDS.1085 | -
Pyridoxal Kinase | ATP + Pyridoxal => ADP + proton + Pyridoxal 5-phosphate | cytoplasm | 2.7.1.35 | ERR2221266.contigs.RAST.CDS.1085 | -
Pyridoxine Kinase | ATP + Pyridoxine => ADP + proton + Pyridoxine 5-phosphate | cytoplasm | 2.7.1.35 | ERR2221266.contigs.RAST.CDS.1085 | -

Subsystem: Vitamin B6 metabolism